Worm-GEM: Glycerolipid metabolism
Organism: Caenorhabditis elegans
75 reactions and 33 genes.

reaction | equation | compartment | EC | gene rule | PMID
MAR00453: glycerol:NADP+ oxidoreductase | glyceraldehyde + H+ + NADPH <-> glycerol + NADP+ | cytosol | 1.1.1.1, 1.1.1.2, 1.1.1.21, 1.1.1.72 | Y39G8B.1 or adh-5 | 11716357, 6753936, 6815419, 8916913, 9693960
MAR00456: D-Glyceraldehyde:NAD+ oxidoreductase | glyceraldehyde + H2O + NAD+ -> glycerate + 2 H+ + NADH | cytosol | 1.2.1.3 | alh-4 or alh-5 or alh-1 or alh-2 or alh-11 or alh-9 | 12705826, 170276, 6189823, 6285247, 8155713
MAR00458: glycerol:NADP+ oxidoreductase | glycerol + NADP+ -> glyceraldehyde + H+ + NADPH | mitochondria | 1.1.1.1, 1.1.1.2, 1.1.1.21, 1.1.1.72 | Y39G8B.1 or adh-5 | 11716357, 6753936, 6815419, 8916913, 9693960
MAR00459: D-Glyceraldehyde:NAD+ oxidoreductase | glyceraldehyde + H2O + NAD+ -> glycerate + 2 H+ + NADH | mitochondria | 1.2.1.3 | alh-4 or alh-5 or alh-1 or alh-2 or alh-11 or alh-9 | 12705826, 170276, 6189823, 6285247, 8155713
MAR00463: phosphatidylcholine 2-acylhydrolase | H2O + PC-LD pool -> 2-lysolecithin pool + H+ + fatty acid pool | endoplasmic reticulum | 3.1.1.4 | C31H1.5 or F44B9.10 or C03H5.4 or F09C8.1 or Y73B6BL.37 or C07E3.9 or ipla-3 | 11275266, 14744027, 7356635
MAR00486: glycerol-3-phosphate 1-O-acyltransferase (lauroyl-CoA) | lauroyl-CoA + sn-glycerol-3-phosphate -> 1-acylglycerol-3P-laur + CoA | cytosol | 2.3.1.15 | acl-6 or acl-4 or acl-5 | 12573444, 17170135, 17389595
MAR00487: glycerol-3-phosphate 1-O-acyltransferase (sn-glycerol-3-phosphate) | sn-glycerol-3-phosphate + tridecanoyl-CoA -> 1-acylglycerol-3P-tridec + CoA | cytosol | 2.3.1.15 | acl-6 or acl-4 or acl-5 | 12573444, 17170135, 17389595
MAR00488: glycerol-3-phosphate 1-O-acyltransferase (myristoyl-CoA) | myristoyl-CoA + sn-glycerol-3-phosphate -> 1-acylglycerol-3P-myrist + CoA | cytosol | 2.3.1.15 | acl-6 or acl-4 or acl-5 | 12573444, 17170135, 17389595
MAR00489: glycerol-3-phosphate 1-O-acyltransferase ((9E)-tetradecenoyl-CoA) | (9E)-tetradecenoyl-CoA + sn-glycerol-3-phosphate -> 1-acylglycerol-3P-9-tetrade + CoA | cytosol | 2.3.1.15 | acl-6 or acl-4 or acl-5 | 12573444, 17170135, 17389595
MAR00490: glycerol-3-phosphate 1-O-acyltransferase ((7Z)-tetradecenoyl-CoA) | (7Z)-tetradecenoyl-CoA + sn-glycerol-3-phosphate -> 1-acylglycerol-3P-7-tetrade + CoA | cytosol | 2.3.1.15 | acl-6 or acl-4 or acl-5 | 12573444, 17170135, 17389595
MAR00491: glycerol-3-phosphate 1-O-acyltransferase (5-tetradecenoyl-CoA) | 5-tetradecenoyl-CoA + sn-glycerol-3-phosphate -> 1-acylglycerol-3P-5-tetrade + CoA | cytosol | 2.3.1.15 | acl-6 or acl-4 or acl-5 | 12573444, 17170135, 17389595
MAR00492: glycerol-3-phosphate 1-O-acyltransferase (pentadecanoyl-CoA) | pentadecanoyl-CoA + sn-glycerol-3-phosphate -> 1-acylglycerol-3P-pentade + CoA | cytosol | 2.3.1.15 | acl-6 or acl-4 or acl-5 | 12573444, 17170135, 17389595
MAR00493: glycerol-3-phosphate 1-O-acyltransferase (palmitoyl-CoA) | palmitoyl-CoA + sn-glycerol-3-phosphate -> 1-acylglycerol-3P-palm + CoA | cytosol | 2.3.1.15 | acl-6 or acl-4 or acl-5 | 12573444, 17170135, 17389595
MAR00494: glycerol-3-phosphate 1-O-acyltransferase (palmitoleoyl-CoA) | palmitoleoyl-CoA + sn-glycerol-3-phosphate -> 1-acylglycerol-3P-palmn + CoA | cytosol | 2.3.1.15 | acl-6 or acl-4 or acl-5 | 12573444, 17170135, 17389595
MAR00495: glycerol-3-phosphate 1-O-acyltransferase (7-hexadecenoyl-CoA) | 7-hexadecenoyl-CoA + sn-glycerol-3-phosphate -> 1-acylglycerol-3P-7-hexade + CoA | cytosol | 2.3.1.15 | acl-6 or acl-4 or acl-5 | 12573444, 17170135, 17389595
MAR00496: glycerol-3-phosphate 1-O-acyltransferase (heptadecanoyl-CoA) | heptadecanoyl-CoA + sn-glycerol-3-phosphate -> 1-acylglycerol-3P-heptade + CoA | cytosol | 2.3.1.15 | acl-6 or acl-4 or acl-5 | 12573444, 17170135, 17389595
MAR00497: glycerol-3-phosphate 1-O-acyltransferase ((10Z)-heptadecenoyl-CoA) | (10Z)-heptadecenoyl-CoA + sn-glycerol-3-phosphate -> 1-acylglycerol-3P-10-heptade + CoA | cytosol | 2.3.1.15 | acl-6 or acl-4 or acl-5 | 12573444, 17170135, 17389595
MAR00498: glycerol-3-phosphate 1-O-acyltransferase (9-heptadecenoyl-CoA) | 9-heptadecenoyl-CoA + sn-glycerol-3-phosphate -> 1-acylglycerol-3P-9-heptade + CoA | cytosol | 2.3.1.15 | acl-6 or acl-4 or acl-5 | 12573444, 17170135, 17389595
MAR00499: glycerol-3-phosphate 1-O-acyltransferase (sn-glycerol-3-phosphate) | sn-glycerol-3-phosphate + stearoyl-CoA -> 1-acylglycerol-3P-stea + CoA | cytosol | 2.3.1.15 | acl-6 or acl-4 or acl-5 | 12573444, 17170135, 17389595
MAR00500: glycerol-3-phosphate 1-O-acyltransferase ((13Z)-octadecenoyl-CoA) | (13Z)-octadecenoyl-CoA + sn-glycerol-3-phosphate -> 1-acylglycerol-3P-13-octade + CoA | cytosol | 2.3.1.15 | acl-6 or acl-4 or acl-5 | 12573444, 17170135, 17389595
MAR00501: glycerol-3-phosphate 1-O-acyltransferase (cis-vaccenoyl-CoA) | cis-vaccenoyl-CoA + sn-glycerol-3-phosphate -> 1-acylglycerol-3P-cis-vac + CoA | cytosol | 2.3.1.15 | acl-6 or acl-4 or acl-5 | 12573444, 17170135, 17389595
MAR00502: glycerol-3-phosphate 1-O-acyltransferase (oleoyl-CoA) | oleoyl-CoA + sn-glycerol-3-phosphate -> 1-acylglycerol-3P-ol + CoA | cytosol | 2.3.1.15 | acl-6 or acl-4 or acl-5 | 12573444, 17170135, 17389595
MAR00503: glycerol-3-phosphate 1-O-acyltransferase ((9E)-octadecenoyl-CoA) | (9E)-octadecenoyl-CoA + sn-glycerol-3-phosphate -> 1-acylglycerol-3P-9-octade + CoA | cytosol | 2.3.1.15 | acl-6 or acl-4 or acl-5 | 12573444, 17170135, 17389595
MAR00504: glycerol-3-phosphate 1-O-acyltransferase ((7Z)-octadecenoyl-CoA) | (7Z)-octadecenoyl-CoA + sn-glycerol-3-phosphate -> 1-acylglycerol-3P-7-octade + CoA | cytosol | 2.3.1.15 | acl-6 or acl-4 or acl-5 | 12573444, 17170135, 17389595
MAR00505: glycerol-3-phosphate 1-O-acyltransferase ((6Z,9Z)-octadecadienoyl-CoA) | (6Z,9Z)-octadecadienoyl-CoA + sn-glycerol-3-phosphate -> 1-acylglycerol-3P-6,9-octa + CoA | cytosol | 2.3.1.15 | acl-6 or acl-4 or acl-5 | 12573444, 17170135, 17389595
MAR00506: glycerol-3-phosphate 1-O-acyltransferase (nonadecanoyl-CoA) | nonadecanoyl-CoA + sn-glycerol-3-phosphate -> 1-acylglycerol-3P-nanode + CoA | cytosol | 2.3.1.15 | acl-6 or acl-4 or acl-5 | -
MAR00507: glycerol-3-phosphate 1-O-acyltransferase (eicosanoyl-CoA) | eicosanoyl-CoA + sn-glycerol-3-phosphate -> 1-acylglycerol-3P-eico + CoA | cytosol | 2.3.1.15 | acl-6 or acl-4 or acl-5 | 12573444, 17170135, 17389595
MAR00508: glycerol-3-phosphate 1-O-acyltransferase ((13Z)-eicosenoyl-CoA) | (13Z)-eicosenoyl-CoA + sn-glycerol-3-phosphate -> 1-acylglycerol-3P-13-eicose + CoA | cytosol | 2.3.1.15 | acl-6 or acl-4 or acl-5 | 12573444, 17170135, 17389595
MAR00509: glycerol-3-phosphate 1-O-acyltransferase ((11Z)-eicosenoyl-CoA) | (11Z)-eicosenoyl-CoA + sn-glycerol-3-phosphate -> 1-acylglycerol-3P-11-eico + CoA | cytosol | 2.3.1.15 | acl-6 or acl-4 or acl-5 | 12573444, 17170135, 17389595
MAR00510: glycerol-3-phosphate 1-O-acyltransferase (9-eicosenoyl-CoA) | 9-eicosenoyl-CoA + sn-glycerol-3-phosphate -> 1-acylglycerol-3P-9-eicose + CoA | cytosol | 2.3.1.15 | acl-6 or acl-4 or acl-5 | 12573444, 17170135, 17389595
MAR00511: glycerol-3-phosphate 1-O-acyltransferase ((8Z,11Z)-eicosadienoyl-CoA) | (8Z,11Z)-eicosadienoyl-CoA + sn-glycerol-3-phosphate -> 1-acylglycerol-3P-8,11-eico + CoA | cytosol | 2.3.1.15 | acl-6 or acl-4 or acl-5 | 12573444, 17170135, 17389595
MAR00512: glycerol-3-phosphate 1-O-acyltransferase ((5Z,8Z,11Z)-eicosatrienoyl-CoA) | (5Z,8Z,11Z)-eicosatrienoyl-CoA + sn-glycerol-3-phosphate -> 1-acylglycerol-3P-5,8,11-eico + CoA | cytosol | 2.3.1.15 | acl-6 or acl-4 or acl-5 | 12573444, 17170135, 17389595
MAR00513: glycerol-3-phosphate 1-O-acyltransferase (heneicosanoyl-CoA) | heneicosanoyl-CoA + sn-glycerol-3-phosphate -> 1-acylglycerol-3P-heneico + CoA | cytosol | 2.3.1.15 | acl-6 or acl-4 or acl-5 | -
MAR00514: glycerol-3-phosphate 1-O-acyltransferase (docosanoyl-CoA) | docosanoyl-CoA + sn-glycerol-3-phosphate -> 1-acylglycerol-3P-docosa + CoA | cytosol | 2.3.1.15 | acl-6 or acl-4 or acl-5 | 12573444, 17170135, 17389595
MAR00515: glycerol-3-phosphate 1-O-acyltransferase ((13Z)-docosenoyl-CoA) | (13Z)-docosenoyl-CoA + sn-glycerol-3-phosphate -> 1-acylglycerol-3P-13-docose + CoA | cytosol | 2.3.1.15 | acl-6 or acl-4 or acl-5 | 12573444, 17170135, 17389595
MAR00516: glycerol-3-phosphate 1-O-acyltransferase ((11Z)-docosenoyl-CoA) | (11Z)-docosenoyl-CoA + sn-glycerol-3-phosphate -> 1-acylglycerol-3P-11-docose + CoA | cytosol | 2.3.1.15 | acl-6 or acl-4 or acl-5 | 12573444, 17170135, 17389595
MAR00517: glycerol-3-phosphate 1-O-acyltransferase (sn-glycerol-3-phosphate) | sn-glycerol-3-phosphate + tricosanoyl-CoA -> 1-acylglycerol-3P-trico + CoA | cytosol | 2.3.1.15 | acl-6 or acl-4 or acl-5 | 12573444, 17170135, 17389595
MAR00518: glycerol-3-phosphate 1-O-acyltransferase (sn-glycerol-3-phosphate) | sn-glycerol-3-phosphate + tetracosanoyl-CoA -> 1-acylglycerol-3P-tetraco + CoA | cytosol | 2.3.1.15 | acl-6 or acl-4 or acl-5 | 12573444, 17170135, 17389595
MAR00519: glycerol-3-phosphate 1-O-acyltransferase ((15Z)-tetracosenoyl-CoA) | (15Z)-tetracosenoyl-CoA + sn-glycerol-3-phosphate -> 1-acylglycerol-3P-15-tetra + CoA | cytosol | 2.3.1.15 | acl-6 or acl-4 or acl-5 | 12573444, 17170135, 17389595
MAR00520: glycerol-3-phosphate 1-O-acyltransferase (hexacosanoyl-CoA) | hexacosanoyl-CoA + sn-glycerol-3-phosphate -> 1-acylglycerol-3P-hexacosa + CoA | cytosol | 2.3.1.15 | acl-6 or acl-4 or acl-5 | 12573444, 17170135, 17389595
MAR00521: glycerol-3-phosphate 1-O-acyltransferase (hexacosenoyl-CoA) | hexacosenoyl-CoA + sn-glycerol-3-phosphate -> 1-acylglycerol-3P-hexecose + CoA | cytosol | 2.3.1.15 | acl-6 or acl-4 or acl-5 | 12573444, 17170135, 17389595
MAR00522: glycerol-3-phosphate 1-O-acyltransferase (linolenoyl-CoA) | linolenoyl-CoA + sn-glycerol-3-phosphate -> 1-acylglycerol-3P-linolen + CoA | cytosol | 2.3.1.15 | acl-6 or acl-4 or acl-5 | 12573444, 17170135, 17389595
MAR00523: glycerol-3-phosphate acyltransferase | (6Z,9Z,12Z,15Z)-octadecatetraenoyl-CoA + sn-glycerol-3-phosphate -> 1-acylglycerol-3P-6,9,12,15-octa + CoA | cytosol | 2.3.1.15 | acl-6 or acl-4 or acl-5 | 12573444, 17170135, 17389595
MAR00524: glycerol-3-phosphate 1-O-acyltransferase ((8Z,11Z,14Z,17Z)-eicosatetraenoyl-CoA) | (8Z,11Z,14Z,17Z)-eicosatetraenoyl-CoA + sn-glycerol-3-phosphate -> 1-acylglycerol-3P-8,11,14,17-eico + CoA | cytosol | 2.3.1.15 | acl-6 or acl-4 or acl-5 | 12573444, 17170135, 17389595
MAR00525: glycerol-3-phosphate acyltransferase | (5Z,8Z,11Z,14Z,17Z)-eicosapentaenoyl-CoA + sn-glycerol-3-phosphate -> 1-acylglycerol-3P-5,8,11,14,17-eico + CoA | cytosol | 2.3.1.15 | acl-6 or acl-4 or acl-5 | 12573444, 17170135, 17389595
MAR00526: glycerol-3-phosphate acyltransferase | (7Z,10Z,13Z,16Z,19Z)-docosapentaenoyl-CoA + sn-glycerol-3-phosphate -> 1-acylglycerol-3P-7,10,13,16,19-docosa + CoA | cytosol | 2.3.1.15 | acl-6 or acl-4 or acl-5 | 12573444, 17170135, 17389595
MAR00527: glycerol-3-phosphate acyltransferase ((9Z,12Z,15Z,18Z,21Z)...) | (9Z,12Z,15Z,18Z,21Z)-tetracosapentaenoyl-CoA + sn-glycerol-3-phosphate -> 1-acylglycerol-3P-9,12,15,18,21-tetra + CoA | cytosol | 2.3.1.15 | acl-6 or acl-4 or acl-5 | 12573444, 17170135, 17389595
MAR00528: glycerol-3-phosphate acyltransferase | (6Z,9Z,12Z,15Z,18Z,21Z)-tetracosahexaenoyl-CoA + sn-glycerol-3-phosphate -> 1-acylglycerol-3P-6,9,12,15,18,21-tetra + CoA | cytosol | 2.3.1.15 | acl-6 or acl-4 or acl-5 | 12573444, 17170135, 17389595
MAR00529: glycerol-3-phosphate acyltransferase | (4Z,7Z,10Z,13Z,16Z,19Z)-docosahexaenoyl-CoA + sn-glycerol-3-phosphate -> 1-acylglycerol-3P-4,7,10,13,16,19-doco + CoA | cytosol | 2.3.1.15 | acl-6 or acl-4 or acl-5 | 12573444, 17170135, 17389595
MAR00530: glycerol-3-phosphate 1-O-acyltransferase ((11Z,14Z,17Z)-eicosatrienoyl-CoA) | (11Z,14Z,17Z)-eicosatrienoyl-CoA + sn-glycerol-3-phosphate -> 1-acylglycerol-3P-11,14,17-eico + CoA | cytosol | 2.3.1.15 | acl-6 or acl-4 or acl-5 | 12573444, 17170135, 17389595
MAR00531: glycerol-3-phosphate 1-O-acyltransferase (13,16,19-docosatrienoyl-CoA) | 13,16,19-docosatrienoyl-CoA + sn-glycerol-3-phosphate -> 1-acylglycerol-3P-13,16,19-doco + CoA | cytosol | 2.3.1.15 | acl-6 or acl-4 or acl-5 | 12573444, 17170135, 17389595
MAR00532: glycerol-3-phosphate 1-O-acyltransferase (10,13,16,19-docosatetraenoyl-CoA) | 10,13,16,19-docosatetraenoyl-CoA + sn-glycerol-3-phosphate -> 1-acylglycerol-3P-10,13,16,19-doco + CoA | cytosol | 2.3.1.15 | acl-6 or acl-4 or acl-5 | 12573444, 17170135, 17389595
MAR00533: glycerol-3-phosphate 1-O-acyltransferase (12,15,18,21-tetracosatetraenoyl-CoA) | 12,15,18,21-tetracosatetraenoyl-CoA + sn-glycerol-3-phosphate -> 1-acylglycerol-3P-12,15,18,21-tetra + CoA | cytosol | 2.3.1.15 | acl-6 or acl-4 or acl-5 | 12573444, 17170135, 17389595
MAR00534: glycerol-3-phosphate 1-O-acyltransferase (linoleoyl-CoA) | linoleoyl-CoA + sn-glycerol-3-phosphate -> 1-acylglycerol-3P-lin + CoA | cytosol | 2.3.1.15 | acl-6 or acl-4 or acl-5 | 12573444, 17170135, 17389595
MAR00535: glycerol-3-phosphate 1-O-acyltransferase (gamma-linolenoyl-CoA) | gamma-linolenoyl-CoA + sn-glycerol-3-phosphate -> 1-acylglycerol-3P-gamma-lin + CoA | cytosol | 2.3.1.15 | acl-6 or acl-4 or acl-5 | 12573444, 17170135, 17389595
MAR00536: glycerol-3-phosphate 1-O-acyltransferase (dihomo-gamma-linolenoyl-CoA) | dihomo-gamma-linolenoyl-CoA + sn-glycerol-3-phosphate -> 1-acylglycerol-3P-dihomo-gamma + CoA | cytosol | 2.3.1.15 | acl-6 or acl-4 or acl-5 | 12573444, 17170135, 17389595
MAR00537: glycerol-3-phosphate 1-O-acyltransferase (arachidonyl-CoA) | arachidonoyl-CoA + sn-glycerol-3-phosphate -> 1-acylglycerol-3P-arach + CoA | cytosol | 2.3.1.15 | acl-6 or acl-4 or acl-5 | 12573444, 17170135, 17389595
MAR00538: glycerol-3-phosphate 1-O-acyltransferase ((7Z,10Z,13Z,16Z)-docosatetraenoyl-CoA) | (7Z,10Z,13Z,16Z)-docosatetraenoyl-CoA + sn-glycerol-3-phosphate -> 1-acylglycerol-3P-7,10,13,16-docosa + CoA | cytosol | 2.3.1.15 | acl-6 or acl-4 or acl-5 | 12573444, 17170135, 17389595
MAR00539: glycerol-3-phosphate acyltransferase | (9Z,12Z,15Z,18Z)-tetracosatetraenoyl-CoA + sn-glycerol-3-phosphate -> 1-acylglycerol-3P-9,12,15,18-tetraco + CoA | cytosol | 2.3.1.15 | acl-6 or acl-4 or acl-5 | 12573444, 17170135, 17389595
MAR00540: glycerol-3-phosphate acyltransferase | (6Z,9Z,12Z,15Z,18Z)-tetracosapentaenoyl-CoA + sn-glycerol-3-phosphate -> 1-acylglycerol-3P-6,9,12,15,18-tetraco + CoA | cytosol | 2.3.1.15 | acl-6 or acl-4 or acl-5 | 12573444, 17170135, 17389595
MAR00541: glycerol-3-phosphate acyltransferase | (4Z,7Z,10Z,13Z,16Z)-docosapentaenoyl-CoA + sn-glycerol-3-phosphate -> 1-acylglycerol-3P-4,7,10,13,16-docosa + CoA | cytosol | 2.3.1.15 | acl-6 or acl-4 or acl-5 | 12573444, 17170135, 17389595
MAR00542: glycerol-3-phosphate 1-O-acyltransferase ((11Z,14Z)-eicosadienoyl-CoA) | (11Z,14Z)-eicosadienoyl-CoA + sn-glycerol-3-phosphate -> 1-acylglycerol-3P-11,14-eicosa + CoA | cytosol | 2.3.1.15 | acl-6 or acl-4 or acl-5 | 12573444, 17170135, 17389595
MAR00543: glycerol-3-phosphate 1-O-acyltransferase ((13Z,16Z)-docosadienoyl-CoA) | (13Z,16Z)-docosadienoyl-CoA + sn-glycerol-3-phosphate -> 1-acylglycerol-3P-13,16-docosa + CoA | cytosol | 2.3.1.15 | acl-6 or acl-4 or acl-5 | 12573444, 17170135, 17389595
MAR00544: glycerol-3-phosphate 1-O-acyltransferase (10,13,16-docosatrienoyl-CoA) | 10,13,16-docosatrienoyl-CoA + sn-glycerol-3-phosphate -> 1-acylglycerol-3P-10,13,16-docosa + CoA | cytosol | 2.3.1.15 | acl-6 or acl-4 or acl-5 | 12573444, 17170135, 17389595
MAR00673: ATP:acylglycerol 3-phosphotransferase | 1-acylglycerol-LD-TG1 pool + ATP -> ADP + H+ + 1-acylglycerol-3P pool | cytosol | 2.7.1.94 | F52C9.3 | -
MAR00588: acyl-CoA:1-acyl-sn-glycerol-3-phosphate 2-O-acyltransferase | 1-acylglycerol-3P pool + acyl-CoA pool -> CoA + phosphatidate-LD-TAG pool | cytosol | 2.3.1.51 | abhd-5.1 or abhd-5.2 or mboa-3 or mboa-4 or acl-11 or acl-2 or acl-8 or acl-9 | 16620771
MAR00596: 1,2-diacyl-sn-glycerol 3-phosphate phosphohydrolase | H2O + phosphatidate-LD-TAG pool -> 1,2-diacylglycerol-LD-TAG pool + Pi | cytosol | 3.1.3.4 | plpp-1.1 or lpin-1 or plpr-1 | 15258914, 8403799
MAR00674: ATP:acylglycerol 3-phosphotransferase | 1-acylglycerol-LD-PC pool + ATP -> ADP + H+ + 1-acylglycerol-3P pool | cytosol | 2.7.1.94 | F52C9.3 | -
MAR00675: ATP:acylglycerol 3-phosphotransferase | 1-acylglycerol-LD-PE pool + ATP -> ADP + H+ + 1-acylglycerol-3P pool | cytosol | 2.7.1.94 | F52C9.3 | -
MAR00676: ATP:acylglycerol 3-phosphotransferase | 1-acylglycerol-LD-PS pool + ATP -> ADP + H+ + 1-acylglycerol-3P pool | cytosol | 2.7.1.94 | F52C9.3 | -
MAR00677: ATP:acylglycerol 3-phosphotransferase | 1-acylglycerol-LD-PI pool + ATP -> ADP + H+ + 1-acylglycerol-3P pool | cytosol | 2.7.1.94 | F52C9.3 | -
MAR00678: ATP:acylglycerol 3-phosphotransferase | 1-acylglycerol-LD-SM pool + ATP -> ADP + H+ + 1-acylglycerol-3P pool | cytosol | 2.7.1.94 | F52C9.3 | -
MAR04296: ethanolamine-phosphate phosphate-lyase (deaminating | ethanolamine-phosphate + H2O -> acetaldehyde + H+ + NH3 + Pi | cytosol | 4.2.3.2 | eppl-1 | 5498429
MAR05254: phosphatidylcholine 2-acylhydrolase | H2O + PC-LD pool -> 2-lysolecithin pool + H+ + fatty acid pool | lysosome | 3.1.1.4 | C31H1.5 or F44B9.10 or C03H5.4 or F09C8.1 or Y73B6BL.37 or C07E3.9 or ipla-3 | 11275266, 14744027, 7356635
MAR07599: CDPethanolamine:1-alkyl-2-acylglycerol ethanolaminephosphotransferase | 1-alkyl-2-acylglycerol + CDP-ethanolamine -> 1-alkyl-2-acylglycerophosphoethanolamine + CMP + H+ | cytosol | 2.7.8.1 | cept-1 or ept-1 | -